Organism: Paraburkholderia steynii. Proteins placed by automatic annotation (unreviewed entries).

Member: UDP-glucose 4-epimerase (EC 5.1.3.2). Genes: BZM27_45205 (A0A4R0XD18), SAMN04487926_111221 (A0A7Z7B8L9)
  UDP-alpha-D-glucose = UDP-alpha-D-galactose [RHEA:22168]

Pathway: galactose metabolism (carbohydrate metabolism) in Paraburkholderia steynii.
